Organism: Stenotrophomonas chelatiphaga. Proteins placed by automatic annotation (unreviewed entries).

Member: alpha,alpha-trehalose-phosphate synthase (UDP-forming) (EC 2.4.1.15). Genes: ABB28_01300 (A0A0R0DHR8)
  D-glucose 6-phosphate + UDP-alpha-D-glucose = alpha,alpha-trehalose 6-phosphate + UDP + H(+) [RHEA:18889]
Member: trehalose-phosphatase (EC 3.1.3.12). Genes: ABB28_01290 (A0A0R0DG64)
  alpha,alpha-trehalose 6-phosphate + H2O = alpha,alpha-trehalose + phosphate [RHEA:23420]
Other members. Genes: ABB28_05555 (A0A0R0D270)

Pathway: trehalose biosynthesis (glycan biosynthesis) in Stenotrophomonas chelatiphaga.
